Protein homeostasis > protein quality control > ER Quality Control (ERQC) machinery > BiP chaperone system > nucleotide exchange factor (Sil1)
Trochodendron aralioides, MapMan bin assignment (PLAZA 5.0)

Identifier: 19.1.1.2.6
Parent bin: Protein homeostasis > protein quality control > ER Quality Control (ERQC) machinery > BiP chaperone system

Genes assigned to this bin (1):
- TAR374G1410
